# Protein biosynthesis > mRNA quality control > Exon Junction complex (EJC) > peripheral components > component PYM

Organism: Oryza sativa Kitaake
Source: MapMan bin assignment (PLAZA 5.0)

Genes assigned to this bin (1):
- OsKitaake03g119000

Identifier: 17.3.1.2.3
Parent bin: Protein biosynthesis > mRNA quality control > Exon Junction complex (EJC) > peripheral components
